Organism: Flavobacterium rhamnosiphilum. Proteins placed by automatic annotation (unreviewed entries).

Sub-pathway: malonyl-CoA from acetyl-CoA
Step 1 of 1: biotin carboxylase (EC 6.3.4.14). Genes: accC (E0I26_02030, A0A4R5FDG1)
  N(6)-biotinyl-L-lysyl-[protein] + hydrogencarbonate + ATP = N(6)-carboxybiotinyl-L-lysyl-[protein] + ADP + phosphate + H(+) [RHEA:13501]
Step 1 of 1: acetyl-CoA carboxytransferase (EC 2.1.3.15). Genes: accD (E0I26_05465, A0A4R5FA79), accA (E0I26_03795, A0A4R5FAQ0)
  N(6)-carboxybiotinyl-L-lysyl-[protein] + acetyl-CoA = N(6)-biotinyl-L-lysyl-[protein] + malonyl-CoA [RHEA:54728]

Not placed at a step:
Other members. Genes: accC (E0I26_09650, A0A4R5F7L2)

Pathway: malonyl-CoA biosynthesis (lipid metabolism) in Flavobacterium rhamnosiphilum.
